Urea cycle in Peptoniphilus lacrimalis 315-B

Class: Nitrogen metabolism. Proteins placed by automatic annotation (unreviewed entries).

Sub-pathway: L-ornithine and urea from L-arginine
Step 1 of 1: arginase (EC 3.5.3.1). Genes: rocF (HMPREF0628_0173, D1VUT9)
  L-arginine + H2O = urea + L-ornithine [RHEA:20569]
